# Peptidoglycan biosynthesis - Helicobacter pylori 26695
KEGG pathway hpy00550
Organism: Helicobacter pylori 26695 (Prokaryotes > Bacteria > Campylobacterota > Helicobacter)
Projected from a reference pathway through KEGG orthologs, so not all of it need apply to this organism.
Class: Metabolism > Glycan biosynthesis and metabolism

Peptidoglycan is a macromolecule made of long aminosugar strands cross-linked by short peptides. It forms the cell wall in bacteria surrounding the cytoplasmic membrane. The glycan strands are typically comprised of repeating N-acetylglucosamine (GlcNAc) and N-acetylmuramic acid (MurNAc) disaccharides. Each MurNAc is linked to a peptide of three to five amino acid residues. Disaccharide subunits are first assembled on the cytoplasmic side of the bacterial membrane on a polyisoprenoid anchor (lipid I and II). Polymerization of disaccharide subunits by transglycosylases and cross-linking of glycan strands by transpeptidases occur on the other side of the membrane. Bacterial cell wall biosynthesis inhibitors form a major class of antibiotics.

## Reactions
  UDP-N-acetyl-alpha-D-glucosamine => UDP-N-acetyl-3-(1-carboxyvinyl)-D-glucosamine. Phosphoenolpyruvate + UDP-N-acetyl-alpha-D-glucosamine <=> UDP-N-acetyl-3-(1-carboxyvinyl)-D-glucosamine + Orthophosphate (R00660, EC 2.5.1.7). Catalysed by UDP-N-acetylglucosamine 1-carboxyvinyltransferase: HP_0648.
  UDP-N-acetyl-3-(1-carboxyvinyl)-D-glucosamine => UDP-N-acetylmuramate. UDP-N-acetylmuramate + NAD+ <=> UDP-N-acetyl-3-(1-carboxyvinyl)-D-glucosamine + NADH + H+ (R03191, EC 1.3.1.98). Catalysed by UDP-N-acetylmuramate dehydrogenase: HP_1418.
  UDP-N-acetylmuramate => UDP-N-acetylmuramoyl-L-alanine. ATP + UDP-N-acetylmuramate + L-Alanine <=> ADP + Orthophosphate + UDP-N-acetylmuramoyl-L-alanine (R03193, EC 6.3.2.8). Catalysed by UDP-N-acetylmuramate--alanine ligase: HP_0623.
  UDP-N-acetylmuramoyl-L-alanine => UDP-N-acetylmuramoyl-L-alanyl-D-glutamate. ATP + UDP-N-acetylmuramoyl-L-alanine + D-Glutamate <=> ADP + Orthophosphate + UDP-N-acetylmuramoyl-L-alanyl-D-glutamate (R02783, EC 6.3.2.9). Catalysed by UDP-N-acetylmuramoylalanine--D-glutamate ligase: HP_0494.
  UDP-N-acetylmuramoyl-L-alanyl-gamma-D-glutamyl-L-lysine + D-Alanyl-D-alanine => UDPMurNAc(oyl-L-Ala-D-gamma-Glu-L-Lys-D-Ala-D-Ala). ATP + UDP-N-acetylmuramoyl-L-alanyl-gamma-D-glutamyl-L-lysine + D-Alanyl-D-alanine <=> ADP + Orthophosphate + UDPMurNAc(oyl-L-Ala-D-gamma-Glu-L-Lys-D-Ala-D-Ala) (R04573, EC 6.3.2.10). Catalysed by UDP-N-acetylmuramoyl-tripeptide--D-alanyl-D-alanine ligase: HP_0740.
  UDPMurNAc(oyl-L-Ala-D-gamma-Glu-L-Lys-D-Ala-D-Ala) + di-trans,poly-cis-Undecaprenyl phosphate => MurAc(oyl-L-Ala-D-gamma-Glu-L-Lys-D-Ala-D-Ala)-diphospho-undecaprenol. UDPMurNAc(oyl-L-Ala-D-gamma-Glu-L-Lys-D-Ala-D-Ala) + di-trans,poly-cis-Undecaprenyl phosphate <=> UMP + MurAc(oyl-L-Ala-D-gamma-Glu-L-Lys-D-Ala-D-Ala)-diphospho-undecaprenol (R05629, EC 2.7.8.13). Catalysed by phospho-N-acetylmuramoyl-pentapeptide-transferase: HP_0493.
  MurAc(oyl-L-Ala-D-gamma-Glu-L-Lys-D-Ala-D-Ala)-diphospho-undecaprenol => Undecaprenyl-diphospho-N-acetylmuramoyl-(N-acetylglucosamine)-L-alanyl-gamma-D-glutamyl-L-lysyl-D-alanyl-D-alanine. MurAc(oyl-L-Ala-D-gamma-Glu-L-Lys-D-Ala-D-Ala)-diphospho-undecaprenol + UDP-N-acetyl-alpha-D-glucosamine <=> Undecaprenyl-diphospho-N-acetylmuramoyl-(N-acetylglucosamine)-L-alanyl-gamma-D-glutamyl-L-lysyl-D-alanyl-D-alanine + UDP (R05662, EC 2.4.1.227). Catalysed by UDP-N-acetylglucosamine--N-acetylmuramyl-(pentapeptide) pyrophosphoryl-undecaprenol N-acetylglucosamine transferase: HP_1155.
  UDP-N-acetylmuramoyl-L-alanyl-D-glutamate => UDP-N-acetylmuramoyl-L-alanyl-gamma-D-glutamyl-meso-2,6-diaminopimelate. ATP + UDP-N-acetylmuramoyl-L-alanyl-D-glutamate + meso-2,6-Diaminoheptanedioate <=> ADP + Orthophosphate + UDP-N-acetylmuramoyl-L-alanyl-gamma-D-glutamyl-meso-2,6-diaminopimelate (R02788, EC 6.3.2.13). Catalysed by UDP-N-acetylmuramoyl-L-alanyl-D-glutamate--2,6-diaminopimelate ligase: HP_1494.
  UDP-N-acetylmuramoyl-L-alanyl-gamma-D-glutamyl-meso-2,6-diaminopimelate + D-Alanyl-D-alanine => UDP-N-acetylmuramoyl-L-alanyl-D-glutamyl-6-carboxy-L-lysyl-D-alanyl-D-alanine. ATP + UDP-N-acetylmuramoyl-L-alanyl-gamma-D-glutamyl-meso-2,6-diaminopimelate + D-Alanyl-D-alanine <=> ADP + Orthophosphate + UDP-N-acetylmuramoyl-L-alanyl-D-glutamyl-6-carboxy-L-lysyl-D-alanyl-D-alanine (R04617, EC 6.3.2.10). Catalysed by UDP-N-acetylmuramoyl-tripeptide--D-alanyl-D-alanine ligase: HP_0740.
  UDP-N-acetylmuramoyl-L-alanyl-D-glutamyl-6-carboxy-L-lysyl-D-alanyl-D-alanine + di-trans,poly-cis-Undecaprenyl phosphate => Undecaprenyl-diphospho-N-acetylmuramoyl-L-alanyl-D-glutamyl-meso-2,6-diaminopimeloyl-D-alanyl-D-alanine. UDP-N-acetylmuramoyl-L-alanyl-D-glutamyl-6-carboxy-L-lysyl-D-alanyl-D-alanine + di-trans,poly-cis-Undecaprenyl phosphate <=> UMP + Undecaprenyl-diphospho-N-acetylmuramoyl-L-alanyl-D-glutamyl-meso-2,6-diaminopimeloyl-D-alanyl-D-alanine (R05630, EC 2.7.8.13). Catalysed by phospho-N-acetylmuramoyl-pentapeptide-transferase: HP_0493.
  Undecaprenyl-diphospho-N-acetylmuramoyl-L-alanyl-D-glutamyl-meso-2,6-diaminopimeloyl-D-alanyl-D-alanine => Undecaprenyl-diphospho-N-acetylmuramoyl-(N-acetylglucosamine)-L-alanyl-D-glutamyl-meso-2,6-diaminopimeloyl-D-alanyl-D-alanine. Undecaprenyl-diphospho-N-acetylmuramoyl-L-alanyl-D-glutamyl-meso-2,6-diaminopimeloyl-D-alanyl-D-alanine + UDP-N-acetyl-alpha-D-glucosamine <=> Undecaprenyl-diphospho-N-acetylmuramoyl-(N-acetylglucosamine)-L-alanyl-D-glutamyl-meso-2,6-diaminopimeloyl-D-alanyl-D-alanine + UDP (R05032, EC 2.4.1.227). Catalysed by UDP-N-acetylglucosamine--N-acetylmuramyl-(pentapeptide) pyrophosphoryl-undecaprenol N-acetylglucosamine transferase: HP_1155.
  UDP-N-acetyl-3-(1-carboxyvinyl)-D-glucosamine => UDP-N-acetylmuramate. UDP-N-acetylmuramate + NADP+ <=> UDP-N-acetyl-3-(1-carboxyvinyl)-D-glucosamine + NADPH + H+ (R03192, EC 1.3.1.98). Catalysed by UDP-N-acetylmuramate dehydrogenase: HP_1418.
  D-Alanine <=> D-Alanyl-D-alanine. ATP + 2 D-Alanine <=> ADP + Orthophosphate + D-Alanyl-D-alanine (R01150, EC 6.3.2.4). Catalysed by D-alanine-D-alanine ligase: HP_0738.
  trans,trans-Farnesyl diphosphate => di-trans,poly-cis-Undecaprenyl diphosphate. trans,trans-Farnesyl diphosphate + 8 Isopentenyl diphosphate <=> di-trans,poly-cis-Undecaprenyl diphosphate + 8 Diphosphate (R06447, EC 2.5.1.31). Catalysed by undecaprenyl diphosphate synthase: HP_1221.

## Other genes on the map
  HP_0597: penicillin-binding protein 1A (PBP-1A) [K05366; EC 2.4.99.28, 3.4.16.4]
  HP_1560: cell division protein (ftsW) [K03588; EC 2.4.99.28]
  HP_0743: rod shape-determining protein (mreB) [K05837; EC 2.4.99.28]
  HP_1565: penicillin-binding protein 2 (pbp2) [K05515; EC 3.4.16.4]
  HP_1556: cell division protein (ftsI) [K03587; EC 3.4.16.4]
